Carbon fixation pathways in prokaryotes - Paraglaciecola sp. T6c
KEGG pathway pat00720
Organism: Paraglaciecola sp. T6c (Prokaryotes > Bacteria > other Gammaproteobacteria > Paraglaciecola)
The steps and any description are KEGG's general ones. This genome's genes are matched to them by orthology.
Class: Metabolism > Energy metabolism

[Phosphate acetyltransferase-acetate kinase pathway, acetyl-CoA => acetate (module M00579, complete in this genome)]
(1) Acetyl-CoA <=> Acetyl phosphate. Acetyl-CoA + Orthophosphate <=> CoA + Acetyl phosphate (R00230, EC 2.3.1.8). Catalysed by phosphate acetyltransferase: Patl_2591.
(2) Acetyl phosphate <=> Acetate. ATP + Acetate <=> ADP + Acetyl phosphate (R00315, EC 2.7.2.1). Catalysed by acetate kinase: Patl_2590.

[Reductive citrate cycle (Arnon-Buchanan cycle) (module M00173, partly present)]
(1) Acetyl-CoA => Pyruvate. Reaction R01196 or R10866. No gene is listed for this step.
(2) Pyruvate => Phosphoenolpyruvate. ATP + Pyruvate + H2O <=> AMP + Phosphoenolpyruvate + Orthophosphate (R00199, EC 2.7.9.2). Catalysed by pyruvate, water dikinase: Patl_1744, Patl_2594.
(3) Phosphoenolpyruvate => Oxaloacetate. Orthophosphate + Oxaloacetate <=> H2O + Phosphoenolpyruvate + CO2 (R00345, EC 4.1.1.31). Catalysed by phosphoenolpyruvate carboxylase: Patl_0606.
(4) Oxaloacetate => (S)-Malate. (S)-Malate + NAD+ <=> Oxaloacetate + NADH + H+ (R00342, EC 1.1.1.37). Catalysed by malate dehydrogenase: Patl_0539.
(5) (S)-Malate <=> Fumarate. (S)-Malate <=> Fumarate + H2O (R01082, EC 4.2.1.2). Catalysed by fumarate hydratase, class I: Patl_1628; fumarate hydratase, class II: Patl_2056.
(6) Fumarate <=> Succinate. Quinone + Succinate <=> Hydroquinone + Fumarate (R02164, EC 1.3.5.1). Catalysed by succinate dehydrogenase flavoprotein subunit: Patl_1797; succinate dehydrogenase iron-sulfur subunit: Patl_1798; succinate dehydrogenase cytochrome b subunit: Patl_1795; succinate dehydrogenase membrane anchor subunit: Patl_1796.
(7) Succinate => Succinyl-CoA. ATP + Succinate + CoA <=> ADP + Orthophosphate + Succinyl-CoA (R00405, EC 6.2.1.5). Catalysed by succinyl-CoA synthetase alpha subunit: Patl_1802; succinyl-CoA synthetase beta subunit: Patl_1801.
(8) Succinyl-CoA => 2-Oxoglutarate. Reaction R01197. No gene is listed for this step.
(9) 2-Oxoglutarate => Isocitrate. Isocitrate + NADP+ <=> 2-Oxoglutarate + CO2 + NADPH + H+ (R00267, EC 1.1.1.42). Catalysed by isocitrate dehydrogenase: Patl_2377.
(10) Isocitrate => cis-Aconitate. Isocitrate <=> cis-Aconitate + H2O (R01900, EC 4.2.1.3). Catalysed by aconitate hydratase 2 / 2-methylisocitrate dehydratase: Patl_3428; aconitate hydratase A / 2-methylisocitrate dehydratase: Patl_1284.
(11) cis-Aconitate => Citrate. Citrate <=> cis-Aconitate + H2O (R01325, EC 4.2.1.3). Catalysed by aconitate hydratase 2 / 2-methylisocitrate dehydratase: Patl_3428; aconitate hydratase A / 2-methylisocitrate dehydratase: Patl_1284.
(12) Citrate => (3S)-Citryl-CoA. Reaction R01322. No gene is listed for this step.
(13) (3S)-Citryl-CoA => Oxaloacetate + Acetyl-CoA. Reaction R00354. No gene is listed for this step.

[Further reactions]
* Acetyl-CoA => Malonyl-CoA. ATP + Acetyl-CoA + HCO3- <=> ADP + Orthophosphate + Malonyl-CoA (R00742, EC 6.4.1.2). Catalysed by acetyl-CoA carboxylase, biotin carboxylase subunit: Patl_0090; acetyl-CoA carboxylase carboxyl transferase subunit alpha: Patl_1265; acetyl-CoA carboxylase carboxyl transferase subunit beta: Patl_1605; acetyl-CoA carboxylase biotin carboxyl carrier protein: Patl_0089.
* Acetoacetyl-CoA => Acetyl-CoA. 2 Acetyl-CoA <=> CoA + Acetoacetyl-CoA (R00238, EC 2.3.1.9). Catalysed by acetyl-CoA C-acetyltransferase: Patl_2923.
* 10-Formyltetrahydrofolate => 5,10-Methenyltetrahydrofolate. 5,10-Methenyltetrahydrofolate + H2O <=> 10-Formyltetrahydrofolate + H+ (R01655, EC 3.5.4.9). Catalysed by methylenetetrahydrofolate dehydrogenase (NADP+) / methenyltetrahydrofolate cyclohydrolase: Patl_3139.
* 5,10-Methenyltetrahydrofolate => 5,10-Methylenetetrahydrofolate. 5,10-Methylenetetrahydrofolate + NADP+ <=> 5,10-Methenyltetrahydrofolate + NADPH (R01220, EC 1.5.1.5). Catalysed by methylenetetrahydrofolate dehydrogenase (NADP+) / methenyltetrahydrofolate cyclohydrolase: Patl_3139.
* 5,10-Methylenetetrahydrofolate => 5-Methyltetrahydrofolate. 5-Methyltetrahydrofolate + NAD+ <=> 5,10-Methylenetetrahydrofolate + NADH + H+ (R07168, EC 1.5.1.54). Catalysed by methylenetetrahydrofolate reductase (NADH): Patl_3955.
* Acetate => Acetyl-CoA. ATP + Acetate + CoA <=> AMP + Diphosphate + Acetyl-CoA (R00235, EC 6.2.1.1). Catalysed by acetyl-CoA synthetase: Patl_0521.

[Modules complete in this genome]
* Phosphate acetyltransferase-acetate kinase pathway, acetyl-CoA => acetate (M00579)
